Pathway: Sphingolipid metabolism - Cyanobacterium endosymbiont of Rhopalodia gibberula
KEGG pathway cer00600
Organism: Cyanobacterium endosymbiont of Rhopalodia gibberula (Prokaryotes > Bacteria > Cyanobacteriota > unclassified Cyanobacteria)
Projected from a reference pathway through KEGG orthologs, so not all of it need apply to this organism.
Class: Metabolism > Lipid metabolism

Reactions
  N-Acylsphingosine => Glucosylceramide. UDP-glucose + N-Acylsphingosine <=> UDP + Glucosylceramide (R01497, EC 2.4.1.80). Catalysed by ceramide glucosyltransferase: RGRSB_0954.
  Glucosylceramide => N-Acylsphingosine. Glucosylceramide + H2O <=> D-Glucose + N-Acylsphingosine (R01498, EC 3.2.1.45). Catalysed by non-lysosomal glucosylceramidase: RGRSB_0164.
  D-Glucosylsphingosine => Sphingosine. D-Glucosylsphingosine + H2O <=> D-Glucose + Sphingosine (R13178, EC 3.2.1.45). Catalysed by non-lysosomal glucosylceramidase: RGRSB_0164.
